# Motor proteins - Acanthisitta chloris (rifleman)
KEGG pathway achl04814
Organism: Acanthisitta chloris (rifleman) (Eukaryotes > Animals > Birds > Passeriformes)
Genes are placed on KEGG's reference pathway by orthology. The organism may not use every step.
Class: Cellular Processes > Cell motility

## Genes
DYNC1H1 (103804950): LOW QUALITY PROTEIN: cytoplasmic dynein 1 heavy chain 1 [K10413]
DYNC2H1 (103799809): cytoplasmic dynein 2 heavy chain 1 [K10414]
DYNC1I2 (103800307): cytoplasmic dynein 1 intermediate chain 2 isoform X1 [K10415]
103805248: cytoplasmic dynein 1 intermediate chain 1 [K10415]
DYNC1LI1 (103809292): cytoplasmic dynein 1 light intermediate chain 1 [K10416]
DYNC1LI2 (103812077): cytoplasmic dynein 1 light intermediate chain 2 [K10416]
DYNC2LI1 (103802452): cytoplasmic dynein 2 light intermediate chain 1 [K10417]
103799862: dynein light chain 1, cytoplasmic [K10418]
103801288: dynein light chain 2, cytoplasmic [K10418]
103811484: dynein light chain 1, cytoplasmic-like [K10418]
103798846: dynein light chain roadblock-type 1 [K10419]
DYNLT3 (103800851): dynein light chain Tctex-type 3 [K10420]
DYNLT1 (103800893): dynein light chain Tctex-type 1 [K10420]
DYNLT2 (103806447): tctex1 domain-containing protein 3 [K25419]
DYNLT4 (103800483): tctex1 domain-containing protein 4 [K25420]
DYNLT5 (103799513): tctex1 domain-containing protein 1 [K25421]
DNAH3 (103797924): dynein heavy chain 3, axonemal [K10408]
103798160: LOW QUALITY PROTEIN: dynein heavy chain 5, axonemal-like [K10408]
103801403: dynein heavy chain 9, axonemal-like [K10408]
103802057: dynein heavy chain 5, axonemal-like [K10408]
DNAH10 (103811745): dynein heavy chain 10, axonemal [K10408]
DNAI2 (103797129): dynein intermediate chain 2, axonemal [K11143]
DNAI3 (103801981): WD repeat-containing protein 63 [K24722]
DNAI4 (103799512): WD repeat-containing protein 78 [K24723]
DNAL1 (103802515): dynein light chain 1, axonemal [K10411]
DNAL4 (103810446): dynein light chain 4, axonemal [K10412]
DCTN1 (103811854): dynactin subunit 1 [K04648]
DCTN3 (103807682): dynactin subunit 3 [K10425]
DCTN4 (103798578): dynactin subunit 4 isoform X1 [K10426]
DCTN5 (103803782): dynactin subunit 5 [K10427]
DCTN6 (103798176): dynactin subunit 6 [K10428]
ACTR1A (103799992): alpha-centractin [K16575]
ACTR10 (103805294): actin-related protein 10 [K16576]
CAPZA1 (103801938): F-actin-capping protein subunit alpha-1 [K10364]
CAPZA2 (103806294): F-actin-capping protein subunit alpha-2 [K10364]
CAPZB (103807136): F-actin-capping protein subunit beta [K10365]
BICDL1 (103805553): bicaudal D-related protein 1 [K16756]
HOOK3 (103812019): protein Hook homolog 3 [K16536]
TUBAL3 (103800726): tubulin alpha chain-like 3 [K07374]
103803942: tubulin alpha-8 chain [K07374]
103806850: tubulin alpha-3 chain [K07374]
103807335: tubulin alpha-8 chain [K07374]
TUBB1 (103802244): tubulin beta-1 chain isoform X1 [K07375]
TUBB6 (103802277): tubulin beta-6 chain [K07375]
103805751: LOW QUALITY PROTEIN: tubulin beta-7 chain-like [K07375]
103807019: tubulin beta chain [K07375]
103802606: tubulin gamma-1 chain [K10389]
TUBD1 (103803695): LOW QUALITY PROTEIN: tubulin delta chain [K10390]
TUBE1 (103804985): tubulin epsilon chain [K10391]
103810657: kinesin heavy chain isoform 5C [K10396; EC 5.6.1.3]
KIF5B (103811940): kinesin-1 heavy chain [K10396; EC 5.6.1.3]
103806321: kinesin light chain 1-like [K10407]
103806814: kinesin light chain 1 [K10407]
KIF3A (103798827): kinesin-like protein KIF3A [K10394]
KIF3B (103808328): kinesin-like protein KIF3B [K20196]
KIFAP3 (103799002): LOW QUALITY PROTEIN: kinesin-associated protein 3 [K25388]
KIF3C (103808335): LOW QUALITY PROTEIN: kinesin-like protein KIF3C [K20197]
KIF1B (103799385): kinesin-like protein KIF1B isoform X1 [K10392]
KIF13A (103805687): kinesin-like protein KIF13A [K17914]
KIF13B (103810012): kinesin-like protein KIF13B [K17914]
KIF14 (103811007): kinesin-like protein KIF14 [K17915]
KIF16B (103807513): kinesin-like protein KIF16B [K17916]
STARD9 (103802461): stAR-related lipid transfer protein 9 [K16491]
KIF4A (103810638): chromosome-associated kinesin KIF4A [K10395]
KIF7 (103801186): LOW QUALITY PROTEIN: kinesin-like protein KIF7 [K18806]
103807543: kinesin-like protein KIF21B [K24185]
103811732: LOW QUALITY PROTEIN: kinesin-like protein KIF21A [K24185]
KIF27 (103807784): LOW QUALITY PROTEIN: kinesin-like protein KIF27 [K24186]
KIF11 (103802428): kinesin-like protein KIF11 [K10398]
KIF20B (103802191): kinesin-like protein KIF20B [K10402]
103802395: kinesin-like protein KIF20A [K10402]
KIF20A (103809011): kinesin-like protein KIF20A [K10402]
KIF23 (103808223): LOW QUALITY PROTEIN: kinesin-like protein KIF23 [K17387]
KIF18A (103810754): kinesin-like protein KIF18A [K10401]
103808952: LOW QUALITY PROTEIN: kinesin-like protein KIF19 [K26157]
103797716: kinesin-like protein KIF9 [K10397]
103806463: LOW QUALITY PROTEIN: kinesin-like protein KIF6 [K10397]
KIF26A (103800578): LOW QUALITY PROTEIN: kinesin-like protein KIF26A [K10404]
KIF26B (103805722): kinesin-like protein KIF26B [K10404]
103808071: kinesin-like protein KIF15 [K10400]
103810111: LOW QUALITY PROTEIN: kinesin-like protein KIF15 [K10400]
KIF2C (103801150): kinesin-like protein KIF2C [K10393]
103802061: LOW QUALITY PROTEIN: kinesin-like protein KIF24 [K10393]
KIF2A (103808205): kinesin-like protein KIF2A [K10393]
KIFC3 (103809675): kinesin-like protein KIFC3 [K10406]
KIF25 (103810878): LOW QUALITY PROTEIN: kinesin-like protein KIF25 [K18627]
MYO1B (103797363): unconventional myosin-Ib [K10356]
MYO1F (103799516): unconventional myosin-If [K10356]
MYO1E (103803149): unconventional myosin-Ie [K10356]
MYO1C (103806595): unconventional myosin-Ic [K10356]
MYO1D (103806719): unconventional myosin-Id [K10356]
MYO1A (103807572): LOW QUALITY PROTEIN: unconventional myosin-Ia [K10356]
MYO1H (103808909): unconventional myosin-Ih [K10356]
MYO3A (103805627): myosin-IIIa [K08834; EC 2.7.11.1]
MYO5A (103799917): unconventional myosin-Va [K10357]
MYO5C (103801971): LOW QUALITY PROTEIN: unconventional myosin-Vc [K10357]
MYO6 (103804331): unconventional myosin-VI isoform X1 [K10358]
103809946: LOW QUALITY PROTEIN: unconventional myosin-VIIa-like [K10359]
103805469: unconventional myosin-VIIb-like [K21868]
MYO9A (103801219): unconventional myosin-IXa [K10360]
103809347: LOW QUALITY PROTEIN: unconventional myosin-IXb-like [K10360]
103801251: unconventional myosin-X-like [K12559]
103802104: LOW QUALITY PROTEIN: unconventional myosin-X-like [K12559]
103805455: unconventional myosin-XVB-like [K10361]
MYO18B (103810040): unconventional myosin-XVIIIb [K10362]
MYO19 (103806432): unconventional myosin-XIX [K25838]
103801354: myosin heavy chain, skeletal muscle, adult [K24220]
MYH7B (103801484): myosin-7B [K24220]
103806677: myosin-6-like [K24220]
103812166: myosin-3-like [K24220]
103799095: myosin-6 [K17751]
103800317: myosin-7 [K17751]
MYH10 (103803830): myosin-10 [K10352]
MYH11 (103808024): myosin-11 isoform X1 [K10352]
103812187: myosin-9 [K10352]
MYL1 (103804788): myosin light chain 1/3, skeletal muscle isoform isoform X1 [K05738]
103801019: myosin light chain 1, cardiac muscle [K12749]
103807735: myosin light chain, embryonic-like [K12750]
MYL2 (103805085): myosin regulatory light chain 2, ventricular/cardiac muscle isoform [K10351]
103800827: myosin regulatory light polypeptide 9 isoform X1 [K12755]
103801495: myosin regulatory light chain 2B, cardiac muscle isoform [K12756]
103806365: myosin regulatory light chain 2, smooth muscle minor isoform isoform X1 [K12757]
103810600: myosin regulatory light chain 2, smooth muscle minor isoform-like isoform X1 [K12757]
ACTA1 (103803331): actin, alpha skeletal muscle [K10354]
ACTA2 (103803125): actin, aortic smooth muscle isoform X1 [K12313]
103798007: actin, alpha cardiac muscle 1 [K12314]
103803570: actin, gamma-enteric smooth muscle [K12315]
103806004: actin, cytoplasmic 1 isoform X1 [K05692]
103806317: actin, alpha skeletal muscle-like [K05692]
TNNC1 (103807362): troponin C, slow skeletal and cardiac muscles [K05865]
TNNI1 (103809115): troponin I, slow skeletal muscle [K10371]
TNNC2 (103807658): troponin C, skeletal muscle [K12042]
TNNT3 (103801086): troponin T, fast skeletal muscle [K12046]
TNNT2 (103798230): troponin T, cardiac muscle [K12045]
103797610: tropomyosin alpha-3 chain-like [K10373]
103811390: tropomyosin alpha-4 chain [K10374]
TPM3 (103806137): tropomyosin alpha-3 chain isoform X1 [K09290]
103811008: LOW QUALITY PROTEIN: tropomyosin alpha-1 chain-like [K10375]
